Lipid metabolism > fatty acid biosynthesis > mitochondrial fatty acid synthase (mtFAS) system > hydroxyacyl-ACP dehydratase (mtHD)
Malus domestica, MapMan bin assignment (PLAZA 5.0)

Identifier: 5.1.5.6
Parent bin: Lipid metabolism > fatty acid biosynthesis > mitochondrial fatty acid synthase (mtFAS) system

Genes assigned to this bin (2):
- MD11G1130200
- MD11G1129900
